Organism: Fuscovulum blasticum DSM 2131. Proteins placed by automatic annotation (unreviewed entries).

Member: tRNA (guanine(46)-N(7))-methyltransferase (EC 2.1.1.33). Genes: trmB (C5F44_04820, A0A2T4JCW8)
  guanosine(46) in tRNA + S-adenosyl-L-methionine = N(7)-methylguanosine(46) in tRNA + S-adenosyl-L-homocysteine [RHEA:42708]

Pathway: N(7)-methylguanine-tRNA biosynthesis (trna modification) in Fuscovulum blasticum DSM 2131.
